# Arachidonic acid metabolism - Arabidopsis lyrata (lyrate rockcress)
KEGG pathway aly00590
Organism: Arabidopsis lyrata (lyrate rockcress) (Eukaryotes > Plants > Eudicots > Mustard family)
Genes are placed on KEGG's reference pathway by orthology. The organism may not use every step.
Class: Metabolism > Lipid metabolism

## Reactions
* Phosphatidylcholine <=> Arachidonate. Phosphatidylcholine + H2O <=> 1-Acyl-sn-glycero-3-phosphocholine + Arachidonate (R01317, EC 3.1.1.4). Catalysed by secretory phospholipase A2: 9319809; TAG lipase / steryl ester hydrolase / phospholipase A2 / LPA acyltransferase: 9312468, 9309201.
* Prostaglandin H2 <=> Prostaglandin E2 (R02265, EC 5.3.99.3). Catalysed by microsomal prostaglandin-E synthase 2: 9301639; cytosolic prostaglandin-E synthase: 9329806.
* Prostaglandin E2 => Prostaglandin F2alpha. Prostaglandin F2alpha + NADP+ <=> Prostaglandin E2 + NADPH + H+ (R02581, EC 1.1.1.184, 1.1.1.189). Catalysed by carbonyl reductase 1: 9312590, 9302530, 9301912.
* Leukotriene A4 => Leukotriene B4. Leukotriene A4 + H2O <=> Leukotriene B4 (R03057, EC 3.3.2.6). Catalysed by leukotriene-A4 hydrolase: 9309646, 9307642, 9309643.
* Leukotriene C4 => Leukotriene D4. Leukotriene C4 + H2O <=> Leukotriene D4 + L-Glutamate (R09875, EC 3.4.19.14). Catalysed by gamma-glutamyltranspeptidase / glutathione hydrolase / leukotriene-C4 hydrolase: 9304993, 9302945, 9303493.

## Compounds on the reference map, across all species
Phosphatidylcholine; Arachidonate; Prostaglandin H2; Prostaglandin E2; Prostaglandin F2alpha; Prostaglandin D2; Leukotriene A4; Prostaglandin I2; Leukotriene B4; Leukotriene C4; Thromboxane A2; 20-Hydroxyleukotriene E4; 15-OxoETE; (5Z)-11alpha-Hydroxy-9,15-dioxoprostanoate; (5Z,13E)-11alpha-Hydroxy-9,15-dioxoprost-5,13-dienoate; (15S)-15-Hydroxy-5,8,11-cis-13-trans-eicosatetraenoate; (5Z,13E)-9alpha-Hydroxy-11,15-dioxoprosta-5,13-dienoate; 5(S)-HETE; 8(R)-HPETE; (5Z,13E)-6,9alpha-Epoxy-11alpha-hydroxy-15-oxoprosta-5,13-dienoate; 20-OH-Leukotriene B4; 5(S)-HPETE; 12-Keto-leukotriene B4; 20-COOH-Leukotriene B4; Leukotriene D4; Leukotriene E4; Prostaglandin A2; Prostaglandin B2; Prostaglandin C2; Prostaglandin G2; Prostaglandin J2; Delta-12-Prostaglandin J2; 11-epi-Prostaglandin F2alpha; 15-Keto-prostaglandin F2alpha; 6-Keto-prostaglandin F1alpha; 6-Keto-prostaglandin E1; Thromboxane B2; 11-Dehydro-thromboxane B2; 12(S)-HPETE; 15(S)-HPETE; Lipoxin A4; Lipoxin B4; Leukotriene F4; 9,11,15-Trihydroxy-prosta-5,13-dien-1-oic acid; 15-Deoxy-Delta12,14-PGJ2; 5-OxoETE; 20-HETE; 19(S)-HETE; 5,6-EET; 8,9-EET; 11,12-EET; 14,15-EET; 5,6-DHET; 8,9-DHET; 11,12-DHET; 14,15-DHET; 8(S)-HETE; 12(S)-HETE; 16(R)-HETE; 9(S)-HETE; 11(R)-HETE; 15H-11,12-EETA; 11,12,15-THETA; 2,3-Dinor-8-iso prostaglandin F2alpha; 2,3-Dinor-8-iso prostaglandin F1alpha; 12-OxoETE; Hepoxilin A3; Trioxilin A3; Hepoxilin B3; Trioxilin B3; 12(R)-HPETE; 11H-14,15-EETA; 11,14,15-THETA; 5,6-Epoxytetraene; 11(R)-HPETE; 9(S)-HPETE; 12(R)-HETE; 8(S)-HPETE; 8(R)-HETE

## Related pathways
* Linoleic acid metabolism
